XMP biosynthesis via de novo pathway in Niveibacterium umoris

Class: Purine metabolism. Proteins placed by automatic annotation (unreviewed entries).

Sub-pathway: XMP from IMP
Step 1 of 1: IMP dehydrogenase (EC 1.1.1.205). Genes: guaB (GGR36_000811, A0A840BFR1)
  IMP + NAD(+) + H2O = XMP + NADH + H(+) [RHEA:11708]
